# Protein translocation > chloroplast > inner envelope TIC translocation system

Organism: Vaccinium macrocarpon
Source: MapMan bin assignment (PLAZA 5.0)

Protein translocation > chloroplast > inner envelope TIC translocation system > TIC-20 complex (3):
- vmacro01899
- vmacro06210
- vmacro23357

Protein translocation > chloroplast > inner envelope TIC translocation system > translocation channel (Tic110) (1):
- vmacro02901

Protein translocation > chloroplast > inner envelope TIC translocation system > co-chaperone (Tic40) (1):
- vmacro00973

Protein translocation > chloroplast > inner envelope TIC translocation system > AAA-ATPase motor complex (1):
- vmacro18094

Protein translocation > chloroplast > inner envelope TIC translocation system > redox regulon complex (8):
- vmacro01282
- vmacro02148
- vmacro11276
- vmacro11371
- vmacro11372
- vmacro11374
- vmacro11376
- vmacro22589

Protein translocation > chloroplast > inner envelope TIC translocation system > regulatory factor (Tic22) (3):
vmacro04452 vmacro04453 vmacro15589

Protein translocation > chloroplast > inner envelope TIC translocation system > TOC-TIC interconnecting protein (Tic236) (1):
- vmacro05447

Identifier: 23.1.3
Parent bin: Protein translocation > chloroplast
Child terms with annotated genes: Protein translocation > chloroplast > inner envelope TIC translocation system > TIC-20 complex (3); Protein translocation > chloroplast > inner envelope TIC translocation system > translocation channel (Tic110) (1); Protein translocation > chloroplast > inner envelope TIC translocation system > co-chaperone (Tic40) (1); Protein translocation > chloroplast > inner envelope TIC translocation system > AAA-ATPase motor complex (1); Protein translocation > chloroplast > inner envelope TIC translocation system > redox regulon complex (8); Protein translocation > chloroplast > inner envelope TIC translocation system > regulatory factor (Tic22) (3); Protein translocation > chloroplast > inner envelope TIC translocation system > TOC-TIC interconnecting protein (Tic236) (1)
